S-adenosyl-L-methionine biosynthesis in Pseudogracilibacillus auburnensis

Class: Amino-acid biosynthesis. Proteins placed by automatic annotation (unreviewed entries).

Sub-pathway: S-adenosyl-L-methionine from L-methionine
Step 1 of 1: methionine adenosyltransferase (EC 2.5.1.6). Genes: metK (DFR56_1266, A0A2V3VFX6)
  L-methionine + ATP + H2O = S-adenosyl-L-methionine + phosphate + diphosphate [RHEA:21080]
